A KEGG organism pathway
Organism: Bradyrhizobium commune (Prokaryotes > Bacteria > Alphaproteobacteria > Bradyrhizobium)
Projected from a reference pathway through KEGG orthologs, so not all of it need apply to this organism.

Reactions
- Succinate + Quinone => Fumarate + Hydroquinone. Quinone + Succinate <=> Hydroquinone + Fumarate (R02164, EC 1.3.5.1). Catalysed by succinate dehydrogenase flavoprotein subunit: IC761_01600; succinate dehydrogenase iron-sulfur subunit: IC761_01595; succinate dehydrogenase cytochrome b subunit: sdhC (IC761_01610); succinate dehydrogenase membrane anchor subunit: sdhD (IC761_01605).
- Ubiquinone + NADH + H+ => Ubiquinol + NAD+. Ubiquinone + NADH + H+ + 4 H+ <=> Ubiquinol + NAD+ + 4 H+ (R11945, EC 7.1.1.2). Catalysed by NADH-quinone oxidoreductase subunit A: IC761_16520; NADH-quinone oxidoreductase subunit B: IC761_16525; NADH-quinone oxidoreductase subunit C: IC761_16530; NADH-quinone oxidoreductase subunit D: IC761_16540; NADH-quinone oxidoreductase subunit E: nuoE (IC761_16550); NADH-quinone oxidoreductase subunit F: nuoF (IC761_16560); NADH-quinone oxidoreductase subunit G: IC761_16565; NADH-quinone oxidoreductase subunit H: nuoH (IC761_16570); NADH-quinone oxidoreductase subunit I: nuoI (IC761_16575); NADH-quinone oxidoreductase subunit J: IC761_16580; NADH-quinone oxidoreductase subunit K: nuoK (IC761_16585); NADH-quinone oxidoreductase subunit L: nuoL (IC761_16590); NADH-quinone oxidoreductase subunit M: IC761_16595; NADH-quinone oxidoreductase subunit N: nuoN (IC761_16600).

Other genes on the map
- IC761_34765: NAD(P)/FAD-dependent oxidoreductase [K03885; EC 1.6.5.9]
- IC761_09915: NAD(P)/FAD-dependent oxidoreductase [K03885; EC 1.6.5.9]
- petA (IC761_26845): ubiquinol-cytochrome c reductase iron-sulfur subunit [K00411; EC 7.1.1.8]
- IC761_26840: cytochrome b N-terminal domain-containing protein [K00410]
- IC761_34070: protoheme IX farnesyltransferase [K02257; EC 2.5.1.141]
- IC761_09925: protoheme IX farnesyltransferase [K02257; EC 2.5.1.141]
- cyoD (IC761_25680): cytochrome o ubiquinol oxidase subunit IV [K02300]
- cyoD (IC761_03230): cytochrome o ubiquinol oxidase subunit IV [K02300]
- cyoD (IC761_09945): cytochrome o ubiquinol oxidase subunit IV [K02300]
- IC761_34055: cytochrome c oxidase subunit 3 [K02276; EC 7.1.1.9]
- ctaD (IC761_34075): cytochrome c oxidase subunit I [K02274; EC 7.1.1.9]
- coxB (IC761_34080): cytochrome c oxidase subunit II [K02275; EC 7.1.1.9]
- IC761_34060: cytochrome c oxidase assembly protein [K02258]
- IC761_16325: COX15/CtaA family protein [K02259; EC 1.17.99.9]
- ccoN (IC761_25475): cytochrome-c oxidase, cbb3-type subunit I [K00404; EC 7.1.1.9]
- ccoO (IC761_25470): cytochrome-c oxidase, cbb3-type subunit II [K00405]
- IC761_25465: cbb3-type cytochrome c oxidase subunit 3 [K00407]
- ccoP (IC761_25460): cytochrome-c oxidase, cbb3-type subunit III [K00406]
- IC761_25685: cytochrome (ubi)quinol oxidase subunit III [K02299]
- cyoC (IC761_03235): cytochrome o ubiquinol oxidase subunit III [K02299]
- cyoC (IC761_09940): cytochrome o ubiquinol oxidase subunit III [K02299]
- cyoB (IC761_25690): cytochrome o ubiquinol oxidase subunit I [K02298; EC 7.1.1.3]
- cyoB (IC761_03240): cytochrome o ubiquinol oxidase subunit I [K02298; EC 7.1.1.3]
- cyoB (IC761_09935): cytochrome o ubiquinol oxidase subunit I [K02298; EC 7.1.1.3]
- IC761_25695: cytochrome ubiquinol oxidase subunit II [K02297; EC 7.1.1.3]
- cyoA (IC761_03245): ubiquinol oxidase subunit II [K02297; EC 7.1.1.3]
- cyoA (IC761_09930): ubiquinol oxidase subunit II [K02297; EC 7.1.1.3]
- IC761_19325: cytochrome ubiquinol oxidase subunit I [K00425; EC 7.1.1.7]
- IC761_19035: cytochrome d ubiquinol oxidase subunit II [K00426; EC 7.1.1.7]
- cydB (IC761_19330): cytochrome d ubiquinol oxidase subunit II [K00426; EC 7.1.1.7]
- IC761_31905: cytochrome c family protein [K08738]
- IC761_03255: cytochrome c family protein [K08738]
- IC761_05105: cytochrome c family protein [K08738]
- IC761_01970: F0F1 ATP synthase subunit alpha [K02111; EC 7.1.2.2, 7.2.2.1]
- atpD (IC761_01980): F0F1 ATP synthase subunit beta [K02112; EC 7.1.2.2, 7.2.2.1]
- IC761_01975: F0F1 ATP synthase subunit gamma [K02115]
- IC761_01965: F0F1 ATP synthase subunit delta [K02113]
- IC761_01985: F0F1 ATP synthase subunit epsilon [K02114]
- IC761_33995: F0F1 ATP synthase subunit A [K02108]
- IC761_34005: F0F1 ATP synthase subunit B' [K02109]
- IC761_34010: ATP F0F1 synthase subunit B [K02109]
- IC761_34000: F0F1 ATP synthase subunit C [K02110]
- ppa (IC761_01435): inorganic diphosphatase [K01507; EC 3.6.1.1]
- IC761_20660: RNA degradosome polyphosphate kinase [K00937; EC 2.7.4.1]
- ppk2 (IC761_25260): polyphosphate kinase 2 [K22468; EC 2.7.4.34]
- ppk2 (IC761_10255): polyphosphate kinase 2 [K22468; EC 2.7.4.34]

Name of this pathway: Oxidative phosphorylation - Bradyrhizobium commune
KEGG pathway bcou00190
Class: Metabolism > Energy metabolism

Modules complete in this genome
- Cytochrome c oxidase, cbb3-type (M00156)
- NADH:quinone oxidoreductase, prokaryotes (M00144)
- Succinate dehydrogenase, prokaryotes (M00149)
- Cytochrome bc1 complex respiratory unit (M00151)
- Cytochrome c oxidase, prokaryotes (M00155)
- Cytochrome o ubiquinol oxidase (M00417)
- F-type ATPase, prokaryotes and chloroplasts (M00157)
